A KEGG organism pathway
Organism: Rhodanobacter thiooxydans (Prokaryotes > Bacteria > other Gammaproteobacteria > Rhodanobacter)
Genes are placed on KEGG's reference pathway by orthology. The organism may not use every step.

Reaction sequence 1
(1) L-Aspartate => 4-Phospho-L-aspartate. ATP + L-Aspartate <=> ADP + 4-Phospho-L-aspartate (R00480, EC 2.7.2.4). Catalysed by bifunctional diaminopimelate decarboxylase / aspartate kinase: LRK53_15945.
(2) 4-Phospho-L-aspartate => L-Aspartate 4-semialdehyde. L-Aspartate 4-semialdehyde + Orthophosphate + NADP+ <=> 4-Phospho-L-aspartate + NADPH + H+ (R02291, EC 1.2.1.11). Catalysed by aspartate-semialdehyde dehydrogenase: LRK53_08320.
(3) L-Aspartate 4-semialdehyde => (2S,4S)-4-Hydroxy-2,3,4,5-tetrahydrodipicolinate. L-Aspartate 4-semialdehyde + Pyruvate <=> (2S,4S)-4-Hydroxy-2,3,4,5-tetrahydrodipicolinate + H2O (R10147, EC 4.3.3.7). Catalysed by 4-hydroxy-tetrahydrodipicolinate synthase: dapA (LRK53_13535).
(4) (2S,4S)-4-Hydroxy-2,3,4,5-tetrahydrodipicolinate => 2,3,4,5-Tetrahydrodipicolinate. 2,3,4,5-Tetrahydrodipicolinate + NAD+ + H2O <=> (2S,4S)-4-Hydroxy-2,3,4,5-tetrahydrodipicolinate + NADH + H+ (R04198, EC 1.17.1.8). Catalysed by 4-hydroxy-tetrahydrodipicolinate reductase: dapB (LRK53_04195), dapB (LRK53_11375). Alternatively: 2,3,4,5-Tetrahydrodipicolinate + NADP+ + H2O <=> (2S,4S)-4-Hydroxy-2,3,4,5-tetrahydrodipicolinate + NADPH + H+ (R04199, EC 1.17.1.8). Catalysed by 4-hydroxy-tetrahydrodipicolinate reductase: dapB.
(5) 2,3,4,5-Tetrahydrodipicolinate => N-Succinyl-2-L-amino-6-oxoheptanedioate. Succinyl-CoA + 2,3,4,5-Tetrahydrodipicolinate + H2O <=> CoA + N-Succinyl-2-L-amino-6-oxoheptanedioate (R04365, EC 2.3.1.117). Catalysed by 2,3,4,5-tetrahydropyridine-2,6-dicarboxylate N-succinyltransferase: dapD (LRK53_14355).
(6) N-Succinyl-2-L-amino-6-oxoheptanedioate <=> N-Succinyl-LL-2,6-diaminoheptanedioate. N-Succinyl-LL-2,6-diaminoheptanedioate + 2-Oxoglutarate <=> N-Succinyl-2-L-amino-6-oxoheptanedioate + L-Glutamate (R04475, EC 2.6.1.17). Catalysed by acetylornithine/N-succinyldiaminopimelate aminotransferase: LRK53_01815.
(7) N-Succinyl-LL-2,6-diaminoheptanedioate => LL-2,6-Diaminoheptanedioate. N-Succinyl-LL-2,6-diaminoheptanedioate + H2O <=> Succinate + LL-2,6-Diaminoheptanedioate (R02734, EC 3.5.1.18). Catalysed by succinyl-diaminopimelate desuccinylase: dapE (LRK53_14340).
(8) LL-2,6-Diaminoheptanedioate <=> meso-2,6-Diaminoheptanedioate (R02735, EC 5.1.1.7). Catalysed by diaminopimelate epimerase: dapF (LRK53_02325).
(9) meso-2,6-Diaminoheptanedioate => L-Lysine. meso-2,6-Diaminoheptanedioate <=> L-Lysine + CO2 (R00451, EC 4.1.1.20). Catalysed by diaminopimelate decarboxylase: lysA (LRK53_17040); bifunctional diaminopimelate decarboxylase / aspartate kinase: LRK53_15945.

Further reactions
- meso-2,6-Diaminoheptanedioate => UDP-N-acetylmuramoyl-L-alanyl-gamma-D-glutamyl-meso-2,6-diaminopimelate. ATP + UDP-N-acetylmuramoyl-L-alanyl-D-glutamate + meso-2,6-Diaminoheptanedioate <=> ADP + Orthophosphate + UDP-N-acetylmuramoyl-L-alanyl-gamma-D-glutamyl-meso-2,6-diaminopimelate (R02788, EC 6.3.2.13). Catalysed by UDP-N-acetylmuramoyl-L-alanyl-D-glutamate--2,6-diaminopimelate ligase: LRK53_16270.
- UDP-N-acetylmuramoyl-L-alanyl-gamma-D-glutamyl-meso-2,6-diaminopimelate => UDP-N-acetylmuramoyl-L-alanyl-D-glutamyl-6-carboxy-L-lysyl-D-alanyl-D-alanine. ATP + UDP-N-acetylmuramoyl-L-alanyl-gamma-D-glutamyl-meso-2,6-diaminopimelate + D-Alanyl-D-alanine <=> ADP + Orthophosphate + UDP-N-acetylmuramoyl-L-alanyl-D-glutamyl-6-carboxy-L-lysyl-D-alanyl-D-alanine (R04617, EC 6.3.2.10). Catalysed by UDP-N-acetylmuramoyl-tripeptide--D-alanyl-D-alanine ligase: LRK53_16265.
- L-Homoserine <=> L-Aspartate 4-semialdehyde. L-Homoserine + NAD+ <=> L-Aspartate 4-semialdehyde + NADH + H+ (R01773, EC 1.1.1.3). Catalysed by homoserine dehydrogenase: LRK53_03165, LRK53_04705.
- L-Homoserine <=> L-Aspartate 4-semialdehyde. L-Homoserine + NADP+ <=> L-Aspartate 4-semialdehyde + NADPH + H+ (R01775, EC 1.1.1.3). Catalysed by homoserine dehydrogenase: LRK53_03165, LRK53_04705.

The pathway described above: Lysine biosynthesis - Rhodanobacter thiooxydans
KEGG pathway rth00300
Class: Metabolism > Amino acid metabolism

Modules complete in this genome
- Lysine biosynthesis, succinyl-DAP pathway, aspartate => lysine (M00016)
